Lipopolysaccharide biosynthesis - Rheinheimera sp. D18
KEGG pathway rhh00540
Organism: Rheinheimera sp. D18 (Prokaryotes > Bacteria > other Gammaproteobacteria > Rheinheimera)
Genes are placed on KEGG's reference pathway by orthology. The organism may not use every step.
Class: Metabolism > Glycan biosynthesis and metabolism

Lipopolysaccharide (LPS) is the major component of the outer membrane of Gram-negative bacteria consisting of three domains: a hydrophobic anchor called lipid A, a non-repeating core oligosaccharide (OS) and a repetitive glycan polymer called O-antigen or O-polysaccharide (O-PS). The enzymes for the biosynthesis of lipid A are well conserved among Gram-negative bacterial species. The core OS connecting lipid A with O-antigen is divided into inner and outer parts. Five core types, K-12 and R1-R4, are identified in Escherichia coli, with the common inner part composed of Kdo (ketodeoxyoctulosonic acid) and Hep (heptose) residues and the outer part made of various sugar residues. O-antigen is the most variable part used for serotyping of pathogenic Escherichia coli, where about 170 types are known. All three domains are involved in toxicity, pathogenicity, antimicrobial resistance and other activities.

KDO2-lipid A biosynthesis, Raetz pathway, LpxL-LpxM type (module M00060, partly present)
Step 1: UDP-N-acetyl-alpha-D-glucosamine => UDP-3-O-(3-hydroxytetradecanoyl)-N-acetylglucosamine. (3R)-3-Hydroxytetradecanoyl-[acyl-carrier protein] + UDP-N-acetyl-alpha-D-glucosamine <=> Acyl-carrier protein + UDP-3-O-(3-hydroxytetradecanoyl)-N-acetylglucosamine (R04567, EC 2.3.1.129). Catalysed by UDP-N-acetylglucosamine acyltransferase: E0Z06_11460.
Step 2: UDP-3-O-(3-hydroxytetradecanoyl)-N-acetylglucosamine => UDP-3-O-(3-hydroxytetradecanoyl)-D-glucosamine. UDP-3-O-(3-hydroxytetradecanoyl)-N-acetylglucosamine + H2O <=> UDP-3-O-(3-hydroxytetradecanoyl)-D-glucosamine + Acetate (R04587, EC 3.5.1.108). Catalysed by UDP-3-O-[3-hydroxymyristoyl] N-acetylglucosamine deacetylase: E0Z06_02595.
Step 3: UDP-3-O-(3-hydroxytetradecanoyl)-D-glucosamine => UDP-2,3-bis(3-hydroxytetradecanoyl)glucosamine. UDP-3-O-(3-hydroxytetradecanoyl)-D-glucosamine + (3R)-3-Hydroxytetradecanoyl-[acyl-carrier protein] <=> UDP-2,3-bis(3-hydroxytetradecanoyl)glucosamine + Acyl-carrier protein (R04550, EC 2.3.1.191). Catalysed by UDP-3-O-[3-hydroxymyristoyl] glucosamine N-acyltransferase: lpxD (E0Z06_11470).
Step 4: UDP-2,3-bis(3-hydroxytetradecanoyl)glucosamine => Lipid X. UDP-2,3-bis(3-hydroxytetradecanoyl)glucosamine + H2O <=> UMP + Lipid X (R04549, EC 3.6.1.54). Catalysed by UDP-2,3-diacylglucosamine hydrolase: E0Z06_05030.
Step 5: UDP-2,3-bis(3-hydroxytetradecanoyl)glucosamine + Lipid X => Lipid A disaccharide. UDP-2,3-bis(3-hydroxytetradecanoyl)glucosamine + Lipid X <=> UDP + Lipid A disaccharide (R04606, EC 2.4.1.182). Catalysed by lipid-A-disaccharide synthase: E0Z06_11455.
Step 6: Lipid A disaccharide => 2,3,2'3'-Tetrakis(3-hydroxytetradecanoyl)-D-glucosaminyl-1,6-beta-D-glucosamine 1,4'-bisphosphate. ATP + Lipid A disaccharide <=> ADP + 2,3,2'3'-Tetrakis(3-hydroxytetradecanoyl)-D-glucosaminyl-1,6-beta-D-glucosamine 1,4'-bisphosphate (R04657, EC 2.7.1.130). Catalysed by tetraacyldisaccharide 4'-kinase: E0Z06_08390.
Step 7: 2,3,2'3'-Tetrakis(3-hydroxytetradecanoyl)-D-glucosaminyl-1,6-beta-D-glucosamine 1,4'-bisphosphate => 3-Deoxy-D-manno-octulosonyl-lipid IV(A). 2,3,2'3'-Tetrakis(3-hydroxytetradecanoyl)-D-glucosaminyl-1,6-beta-D-glucosamine 1,4'-bisphosphate + CMP-3-deoxy-D-manno-octulosonate <=> 3-Deoxy-D-manno-octulosonyl-lipid IV(A) + CMP (R04658, EC 2.4.99.12). Catalysed by 3-deoxy-D-manno-octulosonic-acid transferase: E0Z06_02375.
Step 8: 3-Deoxy-D-manno-octulosonyl-lipid IV(A) => KDO2-lipid IVA. 3-Deoxy-D-manno-octulosonyl-lipid IV(A) + CMP-3-deoxy-D-manno-octulosonate <=> KDO2-lipid IVA + CMP (R05074, EC 2.4.99.13). Catalysed by 3-deoxy-D-manno-octulosonic-acid transferase: E0Z06_02375.
Step 9: KDO2-lipid IVA => Lauroyl-KDO2-lipid IV(A). Dodecanoyl-[acyl-carrier protein] + KDO2-lipid IVA <=> Lauroyl-KDO2-lipid IV(A) + Acyl-carrier protein (R05146, EC 2.3.1.241). Catalysed by Kdo2-lipid IVA lauroyltransferase/acyltransferase: lpxL (E0Z06_01940).
Step 10: Lauroyl-KDO2-lipid IV(A) => KDO2-lipid A. Reaction R05075. No gene is listed for this step.

Further reactions
- 1-Dephospho-KDO2-lipid A => 1-PEtN-KDO2-lipid A. Phosphatidylethanolamine + 1-Dephospho-KDO2-lipid A <=> Diacylglycerol + 1-PEtN-KDO2-lipid A (R12202, EC 2.7.8.43). Catalysed by lipid A ethanolaminephosphotransferase: E0Z06_04355.
- KDO2-lipid A => KDO2-lipid A 1-(2-aminoethyl diphosphate). Phosphatidylethanolamine + KDO2-lipid A <=> Diacylglycerol + KDO2-lipid A 1-(2-aminoethyl diphosphate) (R11555, EC 2.7.8.43). Catalysed by lipid A ethanolaminephosphotransferase: E0Z06_04355.
- KDO2-lipid A 1-(2-aminoethyl diphosphate) => KDO2-lipid A 1,4'-bis(2-aminoethyl diphosphate). Phosphatidylethanolamine + KDO2-lipid A 1-(2-aminoethyl diphosphate) <=> Diacylglycerol + KDO2-lipid A 1,4'-bis(2-aminoethyl diphosphate) (R11557, EC 2.7.8.43). Catalysed by lipid A ethanolaminephosphotransferase: E0Z06_04355.
- D-Arabinose 5-phosphate => 3-Deoxy-D-manno-octulosonate 8-phosphate. 3-Deoxy-D-manno-octulosonate 8-phosphate + Orthophosphate <=> Phosphoenolpyruvate + D-Arabinose 5-phosphate + H2O (R03254, EC 2.5.1.55). Catalysed by 2-dehydro-3-deoxyphosphooctonate aldolase (KDO 8-P synthase): kdsA (E0Z06_11020).
- 3-Deoxy-D-manno-octulosonate 8-phosphate => 3-Deoxy-D-manno-octulosonate. 3-Deoxy-D-manno-octulosonate 8-phosphate + H2O <=> 3-Deoxy-D-manno-octulosonate + Orthophosphate (R03350, EC 3.1.3.45). Catalysed by 3-deoxy-D-manno-octulosonate 8-phosphate phosphatase (KDO 8-P phosphatase): kdsC (E0Z06_01475).
- 3-Deoxy-D-manno-octulosonate => CMP-3-deoxy-D-manno-octulosonate. CTP + 3-Deoxy-D-manno-octulosonate <=> Diphosphate + CMP-3-deoxy-D-manno-octulosonate (R03351, EC 2.7.7.38). Catalysed by 3-deoxy-manno-octulosonate cytidylyltransferase (CMP-KDO synthetase): E0Z06_08380.
- Sedoheptulose 7-phosphate <=> D-glycero-beta-D-manno-Heptose 7-phosphate (R05645, EC 5.3.1.28). Catalysed by D-sedoheptulose 7-phosphate isomerase: E0Z06_02365.
- D-glycero-beta-D-manno-Heptose 7-phosphate => D-glycero-beta-D-manno-Heptose 1,7-bisphosphate. ATP + D-glycero-beta-D-manno-Heptose 7-phosphate <=> ADP + D-glycero-beta-D-manno-Heptose 1,7-bisphosphate (R05646, EC 2.7.1.167). Catalysed by D-beta-D-heptose 7-phosphate kinase / D-beta-D-heptose 1-phosphate adenosyltransferase: hldE (E0Z06_02360).
- D-glycero-beta-D-manno-Heptose 1,7-bisphosphate => D-glycero-beta-D-manno-Heptose 1-phosphate. D-glycero-beta-D-manno-Heptose 1,7-bisphosphate + H2O <=> D-glycero-beta-D-manno-Heptose 1-phosphate + Orthophosphate (R05647, EC 3.1.3.82). Catalysed by D-glycero-D-manno-heptose 1,7-bisphosphate phosphatase: gmhB (E0Z06_02350).
- D-glycero-beta-D-manno-Heptose 1-phosphate => ADP-D-glycero-beta-D-manno-heptose. ATP + D-glycero-beta-D-manno-Heptose 1-phosphate <=> Diphosphate + ADP-D-glycero-beta-D-manno-heptose (R05644, EC 2.7.7.70). Catalysed by D-beta-D-heptose 7-phosphate kinase / D-beta-D-heptose 1-phosphate adenosyltransferase: hldE.
- Sedoheptulose 7-phosphate <=> D-glycero-alpha-D-manno-Heptose 7-phosphate (R09769, EC 5.3.1.28). Catalysed by D-sedoheptulose 7-phosphate isomerase: E0Z06_02365.
- D-glycero-alpha-D-manno-Heptose 1,7-bisphosphate => D-glycero-alpha-D-manno-Heptose 1-phosphate. D-glycero-alpha-D-manno-Heptose 1,7-bisphosphate + H2O <=> D-glycero-alpha-D-manno-Heptose 1-phosphate + Orthophosphate (R09771, EC 3.1.3.83). Catalysed by D-glycero-D-manno-heptose 1,7-bisphosphate phosphatase: gmhB.
- Octadecanoyl-[acyl-carrier protein] + H. pylori KDO2-lipid IVA <=> Stearoyl-KDO2-lipid IVA + Acyl-carrier protein (R12193, EC 2.3.1.-). Catalysed by Kdo2-lipid IVA lauroyltransferase/acyltransferase: lpxL.
- D-Arabinose 5-phosphate <=> D-Ribulose 5-phosphate (R01530, EC 5.3.1.13). Catalysed by arabinose-5-phosphate isomerase: E0Z06_01480.
- 3-Deoxy-D-manno-octulosonyl-lipid IV(A) + CMP-3-deoxy-D-manno-octulosonate <=> Di[3-deoxy-D-manno-octulosonyl]-lipid IV(A) + CMP (R06285, EC 2.4.99.13). Catalysed by 3-deoxy-D-manno-octulosonic-acid transferase: E0Z06_02375.
